# Cationic antimicrobial peptide (CAMP) resistance - Methylorubrum zatmanii
KEGG pathway mza01503
Organism: Methylorubrum zatmanii (Prokaryotes > Bacteria > Alphaproteobacteria > Methylorubrum)
Derived from the reference map by orthology, which does not show that the pathway is active here.
Class: Human Diseases > Drug resistance: antimicrobial

Interactions and regulation (reference wiring, genes placed by orthology):
* B2G69_01315 [prtC]/B2G69_20290 [prtC] inhibits LL-37.
* B2G69_00945 [acrA] group (B2G69_00945 [acrA], B2G69_01070 [acrA], B2G69_01500 [acrA], B2G69_09215 [acrA], B2G69_12965 [acrA], B2G69_24190 [acrA], B2G69_25080 [acrA]) binds B2G69_00940 [acrB] group (B2G69_00940 [acrB], B2G69_01075 [acrB], B2G69_01505 [acrB], B2G69_09220 [acrB], B2G69_12960 [acrB], B2G69_24185 [acrB], B2G69_25075 [acrB]).
* The complex of B2G69_00945 [acrA] group + B2G69_00940 [acrB] group binds B2G69_05460 [tolC].
* B2G69_05360 [lpxA] activates KDO2-lipid A.

Genes:
* B2G69_01315: hemolysin [K01406; EC 3.4.24.40]
* B2G69_20290: hemolysin [K01406; EC 3.4.24.40]
* B2G69_00215: N-acetylmuramoyl-L-alanine amidase [K01448; EC 3.5.1.28]
* B2G69_08765: L,D-transpeptidase [K19236]
* B2G69_16075: L,D-transpeptidase [K19236]
* B2G69_17470: L,D-transpeptidase [K19236]
* B2G69_20230: L,D-transpeptidase [K19236]
* B2G69_21965: L,D-transpeptidase [K19236]
* B2G69_22030: hypothetical protein [K19236]
* B2G69_24200: hypothetical protein [K19236]
* B2G69_25805: L,D-transpeptidase [K19236]
* B2G69_00920: serine peptidase [K04771; EC 3.4.21.107]
* B2G69_05440: serine peptidase [K04771; EC 3.4.21.107]
* B2G69_20810: serine protease [K04771; EC 3.4.21.107]
* B2G69_00945: efflux transporter periplasmic adaptor subunit [K03585]
* B2G69_01070: efflux transporter periplasmic adaptor subunit [K03585]
* B2G69_01500: efflux transporter periplasmic adaptor subunit [K03585]
* B2G69_09215: efflux transporter periplasmic adaptor subunit [K03585]
* B2G69_12965: efflux transporter periplasmic adaptor subunit [K03585]
* B2G69_24190: efflux transporter periplasmic adaptor subunit [K03585]
* B2G69_25080: efflux transporter periplasmic adaptor subunit [K03585]
* B2G69_00940: RND transporter [K18138]
* B2G69_01075: RND transporter [K18138]
* B2G69_01505: ABC transporter permease [K18138]
* B2G69_09220: ABC transporter permease [K18138]
* B2G69_12960: RND transporter [K18138]
* B2G69_24185: multidrug efflux RND transporter permease subunit [K18138]
* B2G69_25075: multidrug efflux RND transporter permease subunit [K18138]
* B2G69_05460: channel protein TolC [K12340]
* B2G69_05360: acyl-[acyl-carrier-protein]--UDP-N-acetylglucosamine O-acyltransferase [K00677; EC 2.3.1.129]
